A KEGG organism pathway
Organism: Limnospira platensis (Prokaryotes > Bacteria > Cyanobacteriota > Limnospira)
Derived from the reference map by orthology, which does not show that the pathway is active here.

Reactions
  L-Methionine => S-Adenosyl-L-methionine. Orthophosphate + Diphosphate + S-Adenosyl-L-methionine <=> ATP + L-Methionine + H2O (R00177, EC 2.5.1.6). Catalysed by S-adenosylmethionine synthetase: metK (NIES39_R00630).
  cis-beta-D-Glucosyl-2-hydroxycinnamate => cis-2-Hydroxycinnamate. cis-beta-D-Glucosyl-2-hydroxycinnamate + H2O <=> cis-2-Hydroxycinnamate + D-Glucose (R04998, EC 3.2.1.21). Catalysed by beta-glucosidase: NIES39_A02950.

Compounds on the reference map, across all species
S-Adenosyl-L-methionine; Acetyl-CoA; Oxaloacetate; L-Aspartate; L-Methionine; Phosphoenolpyruvate; L-Tryptophan; L-Phenylalanine; L-Tyrosine; Malonyl-CoA; Anthranilate; Agmatine; p-Coumaroyl-CoA; Chorismate; Prephenate; Caffeoyl-CoA; Geranylgeranyl diphosphate; Feruloyl-CoA; trans-Cinnamate; trans,trans-Farnesyl diphosphate; Indole; Shikimate; Coniferyl alcohol; Squalene; Bergaptol; Xanthotoxol; (S)-2,3-Epoxysqualene; 1-O-Galloyl-beta-D-glucose; 3-(2-Hydroxyphenyl)propanoate; Gallate; Scopolin; Bergapten; Scopoletin; trans-2-Hydroxycinnamate; Xanthotoxin; Isopimpinellin; Dihydrocoumarin; 3-Dehydroshikimate; 5-Hydroxyxanthotoxin; Indoleglycerol phosphate; p-Coumaroylagmatine; Pentagalloylglucose; DIMBOA-glucoside; trans-beta-D-Glucosyl-2-hydroxycinnamate; Nicotianamine; (+)-Pinoresinol; cis-2-Hydroxycinnamate; cis-beta-D-Glucosyl-2-hydroxycinnamate; Coumarin; Zeaxanthin; Dronabinol; Cannabidiol; Gramine; Hordatine A; Hordatine B; Crocetin; Crocin; beta-Amyrin; Echinocystic acid; Ginsenoside Rg1; Quillaic acid; Angelicin; Esculetin; Fraxetin; Marmesin; Psoralen; Scoparone; Umbelliferone; Deoxypodophyllotoxin; Dihydroanhydropodorhizol; Lariciresinol; Matairesinol; Cannabidiolic acid; Podophyllotoxin; 3-Hydroxyindolin-2-one; Indolin-2-one; 2'-Deoxymugineic acid; 3''-Deamino-3''-oxonicotianamine; Mugineic acid; 3-Epihydroxymugineic acid; 3-Epihydroxy-2'-deoxymugineic acid; HBOA; DIBOA; DIBOA-glucoside; Picrocrocin; Safranal; Oleanolic acid; trans-Crocetin (beta-D-glucosyl) (beta-D-gentibiosyl) ester; TRIBOA-glucoside; Isoscopoletin; Osthenol; Demethylsuberosin; Secoisolariciresinol; Feruloylagmatine; (+)-Columbianetin; Crocetin dialdehyde; (3S)-3-Hydroxycyclocitral; Dammarenediol-II; beta-D-Glucosyl crocetin; Bis(beta-D-glucosyl) crocetin; beta-D-Gentiobiosyl crocetin; Cannabigerolate; 3,5,7-Trioxododecanoyl-CoA; 2,4-Dihydroxy-6-pentylbenzoate; (-)-Lariciresinol; (-)-Pinoresinol; (+)-Secoisolariciresinol; Ginsenoside Rb1; Protopanaxadiol; Protopanaxatriol; Ginsenoside Rd; Ginsenoside Rg3; Ginsenoside F2; Ginsenoside F1; beta-Citraurin; Bursehernin; (-)-5'-Demethylyatein; Pluviatolide; 6-Hydroxyferuloyl-CoA; 3-(Aminomethyl)indole; (1H-Indol-3-yl)-N-methylmethanamine; Delta9-Tetrahydrocannabinolate; Sideretin; 2,4-Dihydroxycinnamoyl-CoA; Ginsenoside C-K; (20S)-Ginsenoside Rh2; Ginsenoside Rh1; Bergamottin; Epoxybergamottin; 6',7'-Dihydroxybergamottin; 3,5-Dehydroshikimate; 5,8-Dihydroxypsoralen; 8-Hydroxybergapten; 6,7,8-Trihydroxycoumarin; Quillaic acid 3-O-beta-D-glucuronide; Quillaic acid 3-O-beta-D-galactosyl-1,2-beta-D-glucuronide; Quillaic acid 3-O-beta-D-xylosyl-1,3-(beta-D-galactosyl-1,2)-beta-D-glucuronide; Quillaic acid 3-O-alpha-L-rhamnosyl-1,3-(beta-D-galactosyl-1,2)-beta-D-glucuronide; Quillaic acid 3-O-beta-D-xylosyl-1,3-(beta-D-galactosyl-1,2)-beta-D-glucuronide-28-O-beta-D-fucoside; Quillaic acid 3-O-alpha-L-rhamnosyl-1,3-(beta-D-galactosyl-1,2)-beta-D-glucuronide-28-O-beta-D-fucoside; Quillaic acid 3-O-beta-D-xylosyl-1,3-(beta-D-galactosyl-1,2)-beta-D-glucuronide-28-O-alpha-L-rhamnosyl-1,2-beta-D-fucoside; Quillaic acid 3-O-alpha-L-rhamnosyl-1,3-(beta-D-galactosyl-1,2)-beta-D-glucuronide-28-O-alpha-L-rhamnosyl-1,2-beta-D-fucoside; Quillaic acid 3-O-beta-D-xylosyl-1,3-(beta-D-galactosyl-1,2)-beta-D-glucuronide-28-O-beta-D-xylosyl-1,4-alpha-L-rhamnosyl-1,2-beta-D-fucoside; Quillaic acid 3-O-alpha-L-rhamnosyl-1,3-(beta-D-galactosyl-1,2)-beta-D-glucuronide-28-O-beta-D-xylosyl-1,4-alpha-L-rhamnosyl-1,2-beta-D-fucoside; Quillaic acid 3-O-beta-D-xylosyl-1,3-(beta-D-galactosyl-1,2)-beta-D-glucuronide-28-O-beta-D-xylosyl-1,3-beta-D-xylosyl-1,4-alpha-L-rhamnosyl-1,2-beta-D-fucoside; Quillaic acid 3-O-alpha-L-rhamnosyl-1,3-(beta-D-galactosyl-1,2)-beta-D-glucuronide-28-O-beta-D-xylosyl-1,3-beta-D-xylosyl-1,4-alpha-L-rhamnosyl-1,2-beta-D-fucoside; Quillaic acid 3-O-beta-D-xylosyl-1,3-(beta-D-galactosyl-1,2)-beta-D-glucuronide-28-O-beta-D-apiosyl-1,3-beta-D-xylosyl-1,4-alpha-L-rhamnosyl-1,2-beta-D-fucoside; Quillaic acid 3-O-alpha-L-rhamnosyl-1,3-(beta-D-galactosyl-1,2)-beta-D-glucuronide-28-O-beta-D-apiosyl-1,3-beta-D-xylosyl-1,4-alpha-L-rhamnosyl-1,2-beta-D-fucoside; Quillaic acid 3-O-beta-D-xylosyl-1,3-(beta-D-galactosyl-1,2)-beta-D-glucuronide 28-O-beta-D-apiosyl-1,3-beta-D-xylosyl-1,4-(beta-D-glucosyl-1,3)-alpha-L-rhamnosyl-1,2-(alpha-L-rhamnosyl-1,3)-4-O-acetyl-beta-D-fucoside

The pathway described above: Biosynthesis of various plant secondary metabolites - Limnospira platensis
KEGG pathway arp00999
Class: Metabolism > Biosynthesis of other secondary metabolites

Related pathways
  Glycolysis / Gluconeogenesis; Citrate cycle (TCA cycle); Cysteine and methionine metabolism; Phenylalanine, tyrosine and tryptophan biosynthesis; Terpenoid backbone biosynthesis
